Protoporphyrin-IX biosynthesis in Pullulanibacillus camelliae

Class: Porphyrin-containing compound metabolism. Proteins placed by automatic annotation (unreviewed entries).

Sub-pathway: 5-aminolevulinate from L-glutamyl-tRNA(Glu)
Step 1 of 2: glutamyl-tRNA reductase (EC 1.2.1.70). Genes: hemA (GCM10011391_21690, A0A8J2VXQ2)
  (S)-4-amino-5-oxopentanoate + tRNA(Glu) + NADP(+) = L-glutamyl-tRNA(Glu) + NADPH + H(+) [RHEA:12344]
Step 2 of 2: glutamate-1-semialdehyde 2,1-aminomutase (EC 5.4.3.8). Genes: hemL2 (GCM10011391_21740, A0A8J2YHB4), hemL1 (GCM10011391_25460, A0A8J3DXE9)
  (S)-4-amino-5-oxopentanoate = 5-aminolevulinate [RHEA:14265]

Sub-pathway: coproporphyrinogen-III from 5-aminolevulinate
Step 1 of 4: porphobilinogen synthase (EC 4.2.1.24). Genes: hemB (GCM10011391_21730, A0A8J2YHB3)
  2 5-aminolevulinate = porphobilinogen + 2 H2O + H(+) [RHEA:24064]
Step 3 of 4: uroporphyrinogen-III synthase (EC 4.2.1.75). Genes: GCM10011391_21720 (A0A8J2YFJ3)
  hydroxymethylbilane = uroporphyrinogen III + H2O [RHEA:18965]
Step 4 of 4: uroporphyrinogen decarboxylase (EC 4.1.1.37). Genes: hemE (GCM10011391_24200, A0A8J2YI43)
  uroporphyrinogen III + 4 H(+) = coproporphyrinogen III + 4 CO2 [RHEA:19865]
